# Glycolysis / Gluconeogenesis - Acidianus ambivalens
KEGG pathway aamb00010
Organism: Acidianus ambivalens (Prokaryotes > Archaea > Thermoproteota > Acidianus)
Genes are placed on KEGG's reference pathway by orthology. The organism may not use every step.
Class: Metabolism > Carbohydrate metabolism

Glycolysis is the process of converting glucose into pyruvate and generating small amounts of ATP (energy) and NADH (reducing power). It is a central pathway that produces important precursor metabolites: six-carbon compounds of glucose-6P and fructose-6P and three-carbon compounds of glycerone-P, glyceraldehyde-3P, glycerate-3P, phosphoenolpyruvate, and pyruvate. Acetyl-CoA, another important precursor metabolite, is produced by oxidative decarboxylation of pyruvate. When the enzyme genes of this pathway are examined in completely sequenced genomes, the reaction steps of three-carbon compounds from glycerone-P to pyruvate form a conserved core module, which is found in almost all organisms and which sometimes contains operon structures in bacterial genomes. Gluconeogenesis is a synthesis pathway of glucose from noncarbohydrate precursors. It is essentially a reversal of glycolysis with minor variations of alternative paths.

[Glycolysis, core module involving three-carbon compounds (module M00002, complete in this genome)]
Step 1: Glycerone phosphate <=> D-Glyceraldehyde 3-phosphate. D-Glyceraldehyde 3-phosphate <=> Glycerone phosphate (R01015, EC 5.3.1.1). Catalysed by triosephosphate isomerase (TIM): tpiA (D1866_12410).
Step 2: D-Glyceraldehyde 3-phosphate <=> 3-Phospho-D-glyceroyl phosphate. D-Glyceraldehyde 3-phosphate + Orthophosphate + NAD+ <=> 3-Phospho-D-glyceroyl phosphate + NADH + H+ (R01061, EC 1.2.1.59). Catalysed by glyceraldehyde-3-phosphate dehydrogenase (NAD(P)+) (phosphorylating): D1866_01455. Alternatively: D-Glyceraldehyde 3-phosphate + Orthophosphate + NADP+ <=> 3-Phospho-D-glyceroyl phosphate + NADPH + H+ (R01063, EC 1.2.1.59). Catalysed by glyceraldehyde-3-phosphate dehydrogenase (NAD(P)+) (phosphorylating): D1866_01455.
Step 3: 3-Phospho-D-glyceroyl phosphate <=> 3-Phospho-D-glycerate. ATP + 3-Phospho-D-glycerate <=> ADP + 3-Phospho-D-glyceroyl phosphate (R01512, EC 2.7.2.3). Catalysed by phosphoglycerate kinase: pgk (D1866_01460).
Step 4: 3-Phospho-D-glycerate <=> 2-Phospho-D-glycerate. 2-Phospho-D-glycerate <=> 3-Phospho-D-glycerate (R01518, EC 5.4.2.11, 5.4.2.12). Catalysed by 2,3-bisphosphoglycerate-dependent phosphoglycerate mutase: D1866_06615; 2,3-bisphosphoglycerate-independent phosphoglycerate mutase: D1866_11330.
Step 5: 2-Phospho-D-glycerate <=> Phosphoenolpyruvate. 2-Phospho-D-glycerate <=> Phosphoenolpyruvate + H2O (R00658, EC 4.2.1.11). Catalysed by enolase 1/2/3: D1866_01575.
Step 6: Phosphoenolpyruvate => Pyruvate. ATP + Pyruvate <=> ADP + Phosphoenolpyruvate (R00200, EC 2.7.1.40). Catalysed by pyruvate kinase: pyk (D1866_06315).

[Glycolysis (Embden-Meyerhof pathway), glucose => pyruvate (module M00001, partly present)]
Step 1: alpha-D-Glucose => alpha-D-Glucose 6-phosphate. Reaction R01786 or R02189 or R09085. No gene is listed for this step.
Step 2: alpha-D-Glucose 6-phosphate <=> D-Fructose 6-phosphate (R13199, EC 5.3.1.9). Catalysed by glucose/mannose-6-phosphate isomerase: D1866_10140.
Step 3: D-Fructose 6-phosphate => D-Fructose 1,6-bisphosphate. Reaction R00756 or R05805. No gene is listed for this step.
Step 4: D-Fructose 1,6-bisphosphate <=> Glycerone phosphate + D-Glyceraldehyde 3-phosphate (R01068, EC 4.1.2.13). Catalysed by fructose 1,6-bisphosphate aldolase/phosphatase: D1866_11800; fructose-bisphosphate aldolase, class I: D1866_00250.
Step 5: Glycerone phosphate <=> D-Glyceraldehyde 3-phosphate. Reaction R01015 (tpiA), as in step 1 of module M00002.
Step 6: D-Glyceraldehyde 3-phosphate <=> 3-Phospho-D-glyceroyl phosphate. Reaction R01061 (D1866_01455), as in step 2 of module M00002. Alternatively: Reaction R01063 (D1866_01455), as in step 2 of module M00002.
Step 7: 3-Phospho-D-glyceroyl phosphate <=> 3-Phospho-D-glycerate. Reaction R01512 (pgk), as in step 3 of module M00002.
Step 8: 3-Phospho-D-glycerate <=> 2-Phospho-D-glycerate. Reaction R01518 (D1866_06615, D1866_11330), as in step 4 of module M00002.
Step 9: 2-Phospho-D-glycerate <=> Phosphoenolpyruvate. Reaction R00658 (D1866_01575), as in step 5 of module M00002.
Step 10: Phosphoenolpyruvate => Pyruvate. Reaction R00200 (pyk), as in step 6 of module M00002.

[Further reactions]
  D-Fructose 1,6-bisphosphate => D-Fructose 6-phosphate. D-Fructose 1,6-bisphosphate + H2O <=> D-Fructose 6-phosphate + Orthophosphate (R00762, EC 3.1.3.11). Catalysed by fructose 1,6-bisphosphate aldolase/phosphatase: D1866_11800.
  Pyruvate <=> Acetyl-CoA. 2 Reduced ferredoxin + Acetyl-CoA + CO2 + 2 H+ <=> 2 Oxidized ferredoxin + Pyruvate + CoA (R01196, EC 1.2.7.1, 1.2.7.11). Catalysed by pyruvate ferredoxin oxidoreductase alpha subunit: D1866_04745; pyruvate ferredoxin oxidoreductase beta subunit: D1866_04740; pyruvate ferredoxin oxidoreductase delta subunit: D1866_04750; pyruvate ferredoxin oxidoreductase gamma subunit: D1866_04755; 2-oxoglutarate/2-oxoacid ferredoxin oxidoreductase subunit alpha: D1866_07345, D1866_08755; 2-oxoglutarate/2-oxoacid ferredoxin oxidoreductase subunit beta: D1866_07340, D1866_08750.
  Enzyme N6-(dihydrolipoyl)lysine <=> Enzyme N6-(lipoyl)lysine. Enzyme N6-(dihydrolipoyl)lysine + NAD+ <=> Enzyme N6-(lipoyl)lysine + NADH + H+ (R07618, EC 1.8.1.4). Catalysed by dihydrolipoyl dehydrogenase: D1866_00490, D1866_03580, D1866_07330, D1866_10405.
  alpha-D-Glucose <=> beta-D-Glucose (R01602, EC 5.1.3.3). Catalysed by aldose 1-epimerase: D1866_04400.
  alpha-D-Glucose 6-phosphate <=> beta-D-Glucose 6-phosphate (R02739, EC 5.3.1.9). Catalysed by glucose/mannose-6-phosphate isomerase: D1866_10140.
  alpha-D-Glucose 6-phosphate <=> beta-D-Fructose 6-phosphate (R02740, EC 5.3.1.9). Catalysed by glucose/mannose-6-phosphate isomerase: D1866_10140.
  Pyruvate <=> Phosphoenolpyruvate. ATP + Pyruvate + H2O <=> AMP + Phosphoenolpyruvate + Orthophosphate (R00199, EC 2.7.9.2). Catalysed by pyruvate, water dikinase: ppsA (D1866_01715).
  Acetyl-CoA => Acetate. ATP + Acetate + CoA <=> ADP + Acetyl-CoA + Orthophosphate (R00229, EC 6.2.1.13). Catalysed by acetate---CoA ligase (ADP-forming): D1866_05330.
  Acetate => Acetyl-CoA. ATP + Acetate + CoA <=> AMP + Diphosphate + Acetyl-CoA (R00235, EC 6.2.1.1). Catalysed by acetyl-CoA synthetase: acs (D1866_12910).
  D-Glucose 1-phosphate <=> alpha-D-Glucose 6-phosphate (R00959, EC 5.4.2.2). Catalysed by phosphomannomutase / phosphoglucomutase: glmM (D1866_10715).

[Compounds on the reference map, across all species]
Pyruvate; Acetyl-CoA; D-Glucose; Acetate; Oxaloacetate; Thiamin diphosphate; Phosphoenolpyruvate; Acetaldehyde; D-Fructose 6-phosphate; D-Glucose 1-phosphate; Glycerone phosphate; D-Glyceraldehyde 3-phosphate; (S)-Lactate; 3-Phospho-D-glycerate; beta-D-Glucose; 3-Phospho-D-glyceroyl phosphate; alpha-D-Glucose; D-Fructose 1,6-bisphosphate; Ethanol; 2-Phospho-D-glycerate; alpha-D-Glucose 6-phosphate; 2,3-Bisphospho-D-glycerate; beta-D-Glucose 6-phosphate; Salicin; 2-(alpha-Hydroxyethyl)thiamine diphosphate; Arbutin; Arbutin 6-phosphate; Salicin 6-phosphate; Enzyme N6-(lipoyl)lysine; Enzyme N6-(dihydrolipoyl)lysine; [Dihydrolipoyllysine-residue acetyltransferase] S-acetyldihydrolipoyllysine

[Modules complete in this genome]
  Glycolysis, core module involving three-carbon compounds (M00002)
  Pyruvate oxidation, pyruvate => acetyl-CoA (M00307)

[Related pathways]
  Citrate cycle (TCA cycle); Pentose phosphate pathway; Starch and sucrose metabolism; Pyruvate metabolism; Propanoate metabolism; Carbon fixation by Calvin cycle
